Protein biosynthesis > ribosome biogenesis > large ribosomal subunit (LSU) > LSU processome > 60S ribosomal subunit cytoplasmic maturation > elongation-factor-like regulatory GTPase (Efl1)
Populus trichocarpa, MapMan bin assignment (PLAZA 5.0)

Identifier: 17.1.2.2.3.4
Parent bin: Protein biosynthesis > ribosome biogenesis > large ribosomal subunit (LSU) > LSU processome > 60S ribosomal subunit cytoplasmic maturation

Genes assigned to this bin (1):
- LOC7460122 (ribosome assembly protein 1)
